One subsystem of AGORA2 Lachnospiraceae nov ERR1204058, a genome-scale metabolic model of Lachnospiraceae nov ERR1204058, version 2.01: 3 reactions and 1 gene.
Reactions are grouped by the subsystem they have in other AGORA2 strains.

1. Aminobutyraldehyde Dehydrogenase, EC 1.2.1.-, 1.2.1.19, 1.2.1.3
   4-Aminobutanal + H2O + NAD+ -> 4-Aminobutanoate + 2 H+ + NADH  (cytoplasm)
   Genes: ERR1204058.contigs.RAST.CDS.2440
   Rhea 19108; KEGG R02549; MetaNetX MNXR95191

2. 4-Aminobutyraldehyde:nad[c]+ oxidoreductase, EC 1.2.1.3
   4-Aminobutanal + H2O + NADP+ <-> 4-Aminobutanoate + 2 H+ + NADPH  (cytoplasm)
   Genes: ERR1204058.contigs.RAST.CDS.2440
   MetaNetX MNXR14923

3. Beta-Aminopropion Aldehyde:NAD+ Oxidoreductase
   beta-Aminopropion aldehyde + H2O + NAD+ -> beta-alanine + 2 H+ + NADH  (cytoplasm)
   Genes: ERR1204058.contigs.RAST.CDS.2440
   MetaNetX MNXR95891

Subsystem: Beta-alanine metabolism